Ubiquinone biosynthesis in Crenobacter intestini

Class: Cofactor biosynthesis. Proteins placed by automatic annotation (unreviewed entries).

Member: 4-hydroxybenzoate polyprenyltransferase (EC 2.5.1.39). Genes: ubiA (E5K04_14085, A0A4T0UL94)
  all-trans-octaprenyl diphosphate + 4-hydroxybenzoate = 4-hydroxy-3-(all-trans-octaprenyl)benzoate + diphosphate [RHEA:27782]
Member: 2-methoxy-6-polyprenyl-1,4-benzoquinol methylase (EC 2.1.1.201); demethylmenaquinone methyltransferase (EC 2.1.1.163). Genes: ubiE (E5K04_13880, A0A4T0UL61)
  a 2-methoxy-6-(all-trans-polyprenyl)benzene-1,4-diol + S-adenosyl-L-methionine = a 5-methoxy-2-methyl-3-(all-trans-polyprenyl)benzene-1,4-diol + S-adenosyl-L-homocysteine + H(+) [RHEA:28286]
  a 2-demethylmenaquinol + S-adenosyl-L-methionine = a menaquinol + S-adenosyl-L-homocysteine + H(+) [RHEA:42640]
Member: 4-hydroxy-3-polyprenylbenzoate decarboxylase (EC 4.1.1.98). Genes: ubiD (E5K04_14690, A0A4T0UJQ5)
  a 4-hydroxy-3-(all-trans-polyprenyl)benzoate + H(+) = a 2-(all-trans-polyprenyl)phenol + CO2 [RHEA:41680]
Member: 3-demethylubiquinol 3-O-methyltransferase (EC 2.1.1.64); 2-polyprenyl-6-hydroxyphenol methylase (EC 2.1.1.222). Genes: ubiG (E5K04_05420, A0A4T0V084)
  a 3-demethylubiquinol + S-adenosyl-L-methionine = a ubiquinol + S-adenosyl-L-homocysteine + H(+) [RHEA:44380]
  a 3-(all-trans-polyprenyl)benzene-1,2-diol + S-adenosyl-L-methionine = a 2-methoxy-6-(all-trans-polyprenyl)phenol + S-adenosyl-L-homocysteine + H(+) [RHEA:31411]
Member: 3-demethoxyubiquinol 3-hydroxylase (EC 1.14.99.60). Genes: coq7 (E5K04_15070, A0A4T0UJK6)
  a 5-methoxy-2-methyl-3-(all-trans-polyprenyl)benzene-1,4-diol + AH2 + O2 = a 3-demethylubiquinol + A + H2O [RHEA:50908]
Other members. Genes: ubiK (E5K04_16350, A0A4T0UIS8), ubiT (E5K04_15870, A0A4T0UJ31), ubiT (E5K04_15415, A0A4T0UJE1), ubiB (E5K04_13895, A0A4T0UKL1), ubiJ (E5K04_13890, A0A4T0UKU1), E5K04_11000 (A0A4T0URT5), E5K04_10995 (A0A4T0US51)
